RNA biosynthesis > transcriptional regulation > transcriptional repression > PPD-KIX repressor complex
Durio zibethinus, MapMan bin assignment (PLAZA 5.0)

Identifier: 15.5.51.7
Parent bin: RNA biosynthesis > transcriptional regulation > transcriptional repression
Child terms with annotated genes: RNA biosynthesis > transcriptional regulation > transcriptional repression > PPD-KIX repressor complex > component PEAPOD (4); RNA biosynthesis > transcriptional regulation > transcriptional repression > PPD-KIX repressor complex > component KIX (5)

RNA biosynthesis > transcriptional regulation > transcriptional repression > PPD-KIX repressor complex > component PEAPOD (4):
- Duzib138G1309
- Duzib151G1159
- Duzib211G0433
- Duzib133G1145

RNA biosynthesis > transcriptional regulation > transcriptional repression > PPD-KIX repressor complex > component KIX (5):
- Duzib150G1228
- Duzib168G0368
- Duzib168G1415
- Duzib187G1449
- Duzib187G1667
